Formaldehyde degradation in Fusarium tricinctum

Class: One-carbon metabolism. Proteins placed by automatic annotation (unreviewed entries).

Sub-pathway: formate from formaldehyde (glutathione route)
Step 1 of 3: S-(hydroxymethyl)glutathione synthase (EC 4.4.1.22). Genes: BKA59DRAFT_466064 (A0A8K0WIK6)
  S-(hydroxymethyl)glutathione = glutathione + formaldehyde [RHEA:22488]
